Organism: Mus musculus (translated from human by orthology)
Evidence: text mining, prediction, high-throughput screens or automatic expansion of pathway diagrams; not curated as such by hand

Text-mined or predicted regulation:
- Lyn (Tyrosine-protein kinase Lyn) acts on [this gene product] [NetworKIN; PMID 17570479]
- Transcription factors without a cited paper, each regulates transcription of [this gene product]: Cebpa, E2f1, Ets1, Fos, Foxa1, Foxp1, Gata3, Hnf4a, Stat1, Tfap2c, Vdr [PAZAR, DoRothEA confidence D]; Ctcf [ENCODE-proximal, PAZAR, DoRothEA confidence D]; Elf1, Rad21 [ENCODE-proximal]; Elk1, Srf [ReMap, DoRothEA confidence D]
- Phosphorylation at Tyr371 by Lyn [KEA; PMID 17570479]
- Phosphorylation at Tyr374 by Egfr [BEL-Large-Corpus; PMID 15951569]

Target: Stam2
Identifier: O88811
Protein name: Signal transducing adapter molecule 2